LOC107803851 targets (part 1 of 3)
Nicotiana tabacum, PlantRegMap

Genes with the motif in their promoter (5143):
LOC107800196, LOC107761265, LOC107790066, LOC107775094, LOC107820696, LOC107766028, LOC107824245, LOC107823955, LOC107796896, LOC107798748, LOC107771576, LOC107787783, LOC107778382, LOC107819173, LOC107761745, LOC107787036, LOC107795810, LOC107798705, LOC107823532, LOC107788461, LOC107776076, LOC107767576, LOC107822867, LOC107781713, LOC107809431,
LOC107792775, LOC107800614, LOC107831994, LOC107760171, LOC107769136, LOC107812785, LOC107805292, LOC107791272, LOC107831359, LOC107762528, orf109a, TRNAG-UCC, LOC107827867, LOC107830649, LOC107824135, LOC107785138, LOC107795483, LOC107779076, LOC107783959, LOC107759627, LOC107799834, LOC107772288, LOC107788200, LOC107780621, LOC107809501,
LOC107793651, LOC107814680, LOC107803005, LOC107760583, LOC107798882, LOC107782999, LOC107793013, LOC107811737, LOC107759698, LOC107814953, LOC107823227, LOC107815309, LOC107788961, LOC107808133, LOC107763066, LOC107784095, LOC107776315, LOC107814323, LOC107786194, LOC107773984, LOC107773812, LOC107794025, LOC107768193, LOC107762499, LOC107779524,
LOC107794994, LOC107771657, LOC107799093, LOC107825364, LOC107779559, LOC107805203, LOC107784386, LOC107795938, LOC107768930, LOC107810472, LOC107786708, LOC107821524, LOC107798567, LOC107784613, LOC107827080, LOC107761023, LOC107809987, LOC107814193, LOC107822710, LOC107784036, LOC107796554, LOC107794919, LOC107830764, LOC107832617, LOC107778906,
LOC107816565, LOC107796570, LOC107779209, LOC107777562, LOC107806028, LOC107794926, LOC107777007, LOC107767968, LOC107815833, LOC107792819, LOC107811032, LOC107814140, LOC107814509, LOC107762935, LOC107803866, LOC107795306, LOC107830800, LOC107784032, LOC107791717, LOC107829102, LOC107827910, LOC107828880, LOC107827821, LOC107827985, LOC107793606,
LOC107772876, LOC107793584, LOC107806215, LOC107824520, LOC107782256, LOC107829292, LOC107761495, LOC107812722, LOC107769320, LOC107811739, LOC107809848, LOC107775906, LOC107798231, LOC107787565, LOC107789441, LOC107773480, LOC107760154, LOC107774558, LOC107762873, LOC107794845, LOC107826989, LOC107808703, LOC107768331, LOC107803920, LOC107797226,
LOC107765417, LOC107807017, LOC107795011, LOC107784099, TRNAR-UCU, LOC107799384, LOC107811233, LOC107801772, LOC107775096, LOC107791573, LOC107824907, LOC107760279, LOC107807083, LOC107790155, TRNAS-CGA, LOC107785215, LOC107832227, LOC107815526, LOC107821850, LOC107811403, LOC107809790, LOC107810484, LOC107789436, LOC107809103, LOC107759725,
LOC107813065, LOC107806970, LOC107764379, LOC107828011, LOC107763402, LOC107773568, LOC107792239, LOC107818360, LOC107809115, LOC107766621, LOC107828539, LOC107763977, LOC107808341, LOC107784373, LOC107817005, LOC107771691, LOC107796745, LOC107831922, LOC107821933, LOC107778679, LOC107776952, LOC107771106, LOC107776597, LOC107785339, LOC107800770,
LOC107794988, LOC107767181, TRNAV-UAC, LOC107761441, LOC107763075, LOC107794065, LOC107815389, LOC107825475, LOC107775439, LOC107822110, LOC107785441, LOC107762153, LOC107793456, LOC107802921, LOC107795630, LOC107759382, LOC107787246, LOC107779216, LOC107759609, LOC107811484, LOC107770304, LOC107773024, LOC107781577, LOC107808160, LOC107816487,
LOC107820112, LOC107811733, LOC107824538, LOC107827779, LOC107799325, LOC107802079, LOC107806657, LOC107799522, LOC107782137, LOC107796002, LOC107806719, LOC107825689, LOC107797024, LOC107831805, LOC107825917, LOC107778745, LOC107829309, LOC107821148, LOC107817224, LOC107824186, LOC107774296, LOC107809917, LOC107776406, LOC107777183, LOC107788473,
LOC107816018, LOC107802429, LOC107805608, LOC107781506, LOC107820017, LOC107821547, LOC107827214, LOC107827376, LOC107770476, LOC107779254, LOC107768998, LOC107816896, LOC107801291, LOC107817971, LOC107806082, LOC107813481, LOC107800893, LOC107775578, LOC107771067, LOC107796045, LOC107824328, LOC107797237, LOC107816110, LOC107819725, LOC107821409,
LOC107786560, LOC107792409, LOC107820516, LOC107766367, LOC107770185, LOC107800154, LOC107808904, LOC107760828, LOC107832101, LOC107766692, LOC107796159, LOC107775567, LOC107789452, LOC107793104, LOC107811181, LOC107816348, LOC107797872, LOC107822047, LOC107762208, LOC107807406, LOC107803641, LOC107813182, LOC107771372, LOC107763493, LOC107794187,
LOC107808228, LOC107830697, LOC107782870, LOC107819315, LOC107760286, LOC107806990, LOC107779994, LOC107762473, LOC107774472, LOC107830528, LOC107818406, LOC107770309, LOC107805593, LOC107809856, LOC107782547, LOC107775070, LOC107826795, LOC107828847, LOC107812959, LOC107791383, LOC107807336, LOC107806916, LOC107799868, LOC107819998, LOC107763859,
LOC107780647, LOC107819648, LOC107803988, LOC107814756, LOC107777927, LOC107794992, LOC107788625, LOC107801140, LOC107818399, LOC107824019, LOC107815314, LOC107771221, LOC107811322, LOC107778717, LOC107785492, LOC107792106, LOC107814682, LOC107780459, LOC107785165, LOC107784438, LOC107794421, LOC107786717, LOC107790548, TRNAW-CCA, LOC107795656,
LOC107805913, LOC107811295, LOC107760714, LOC107775306, LOC107808654, LOC107791482, LOC107810590, LOC107805524, LOC107779568, LOC107780835, LOC107783945, LOC107779788, LOC107766043, LOC107813786, LOC107777893, LOC107825575, LOC107796426, LOC107803196, LOC107801781, LOC107767876, LOC107829609, nad2, LOC107802603, LOC107777553, LOC107782163,
LOC107760037, LOC107819351, LOC107819511, LOC107815611, LOC107808958, LOC107772583, LOC107780841, LOC107813546, LOC107823601, LOC107790277, LOC107782076, LOC107800215, LOC107831642, LOC107792211, LOC107767765, LOC107773539, LOC107799257, LOC107808959, LOC107810532, LOC107801520, LOC107800798, LOC107812969, LOC107784696, LOC107766244, LOC107824893,
LOC107765465, LOC107817497, LOC107759118, LOC107781273, LOC107794399, LOC107765519, LOC107805073, LOC107765372, LOC107827768, LOC107790662, LOC107825707, LOC107771432, LOC107779863, LOC107766695, LOC107791719, LOC107791849, LOC107827563, LOC107765027, LOC107814242, LOC107763794, LOC107783332, LOC107791662, LOC107769112, LOC107790995, LOC107783099,
LOC107792965, LOC107773130, LOC107769903, LOC107803031, LOC107813338, LOC107789556, LOC107817934, LOC107771101, LOC107780867, LOC107828147, LOC107765119, LOC107779998, LOC107795098, LOC107830077, LOC107821318, LOC107795075, LOC107824395, LOC107802883, LOC107774916, LOC107796729, LOC107773715, LOC107813838, LOC107778088, LOC107784138, LOC107805143,
LOC107784366, LOC107802688, LOC107810611, LOC107762969, LOC107775921, LOC107776984, LOC107769799, LOC107827763, LOC107832627, LOC107791637, LOC107807461, LOC107817477, LOC107794091, LOC107804212, LOC107795608, LOC107784494, LOC107795213, LOC107772376, LOC107820788, LOC107811281, LOC107763092, LOC107807231, LOC107803102, LOC107809735, LOC107798232,
LOC107797693, LOC107813035, LOC107781229, LOC107824679, LOC107827481, LOC107777625, LOC107831761, LOC107817940, LOC107819210, LOC107788893, LOC107828611, LOC107769319, LOC107811502, LOC107773128, LOC107765518, LOC107820192, LOC107829945, LOC107823826, LOC107793592, LOC107786301, LOC107799735, LOC107764225, LOC107767356, LOC107811609, LOC107810307,
LOC107824874, LOC107821239, orf144, LOC107788215, LOC107772518, LOC107814762, LOC107790667, LOC107804679, LOC107767720, LOC107806419, LOC107822914, LOC107804839, LOC107816542, LOC107792070, LOC107831041, LOC107799253, LOC107823038, LOC107815884, LOC107821419, LOC107789173, LOC107783610, LOC107759866, LOC107825602, LOC107824524, LOC107799067,
LOC107772064, LOC107809647, LOC107808155, LOC107773481, LOC107816882, LOC107768954, LOC107785532, LOC107791339, LOC107784715, LOC107791506, LOC107768318, LOC107760608, LOC107801790, LOC107813549, LOC107827737, LOC107814782, LOC107815312, LOC107776173, LOC107786908, LOC107805592, LOC107762615, LOC107761704, LOC107771115, LOC107792910, LOC107806609,
LOC107783643, LOC107797619, LOC107761134, LOC107784662, LOC107791005, LOC107832106, LOC107806749, LOC107785868, LOC107814442, LOC107814174, LOC107795658, LOC107794078, LOC107762304, LOC107792165, LOC107806282, LOC107813177, LOC107775711, LOC107759447, LOC107804195, LOC107808727, LOC107781636, LOC107800304, LOC107805414, LOC107762561, LOC107797929,
LOC107821578, LOC107768906, LOC107795424, LOC107767062, LOC107823177, LOC107823155, LOC107801697, LOC107759013, LOC107767142, LOC107779275, LOC107789199, LOC107827142, TRNAY-GUA, LOC107826879, LOC107824685, LOC107777075, LOC107811508, LOC107809122, LOC107811819, LOC107816853, LOC107819848, LOC107781460, LOC107803206, LOC107811639, LOC107784719,
LOC107808962, LOC107804331, LOC107784842, LOC107764582, LOC107773519, LOC107824134, LOC107819212, LOC107809751, LOC107766760, LOC107779288, LOC107797935, LOC107804064, LOC107812086, LOC107809639, LOC107817960, LOC107759508, LOC107822330, LOC107795822, LOC107779887, LOC107800655, LOC107773789, TRNAF-GAA, LOC107772389, LOC107829564, LOC107796950,
LOC107775483, LOC107785596, LOC107828312, LOC107786859, LOC107759034, LOC107767334, LOC107801763, LOC107808934, LOC107778340, LOC107801262, LOC107773440, LOC107777688, LOC107830920, LOC107789197, LOC107765594, LOC107771724, LOC107759116, LOC107805119, LOC107793339, LOC107784198, LOC107760744, LOC107832167, LOC107830040, LOC107761524, LOC107765038,
LOC107761305, LOC107777171, LOC107766591, LOC107800359, LOC107760767, LOC107803310, LOC107819375, LOC107774654, LOC107789218, LOC107800712, LOC107821531, LOC107795785, LOC107789789, LOC107805851, LOC107820093, LOC107792150, LOC107778656, LOC107826974, LOC107766546, LOC107801157, LOC107820987, LOC107764674, LOC107824236, LOC107823661, LOC107819455,
LOC107829913, LOC107781045, LOC107761692, LOC107819669, LOC107797654, LOC107798673, LOC107812376, LOC107779102, LOC107772364, LOC107776449, LOC107817270, LOC107785520, LOC107817780, LOC107774497, LOC107773577, LOC107768505, LOC107802993, ndhB, LOC107806059, LOC107790615, LOC107779840, LOC107773675, LOC107804912, LOC107812490, LOC107827895,
LOC107759414, LOC107799055, LOC107821853, LOC107793927, LOC107768078, LOC107824764, LOC107789206, LOC107785638, LOC107792979, LOC107791946, LOC107825067, LOC107762324, LOC107787117, LOC107766814, LOC107822680, LOC107796904, LOC107797424, LOC107818697, LOC107762922, LOC107777039, LOC107830653, LOC107785021, LOC107822529, LOC107800663, LOC107817695,
LOC107832518, LOC107805372, LOC107817155, LOC107786751, LOC107797808, LOC107811586, LOC107770165, LOC107776932, LOC107779326, LOC107789965, LOC107792550, LOC107768326, LOC107786797, LOC107800980, LOC107816346, LOC107796647, LOC107784118, LOC107813751, LOC107795091, LOC107760148, LOC107828981, LOC107779198, LOC107832460, LOC107784467, LOC107766141,
LOC107808050, LOC107806393, LOC107784131, LOC107832429, LOC107821292, LOC107780933, LOC107832667, LOC107810507, LOC107803903, LOC107809463, LOC107778943, LOC107805810, LOC107765309, LOC107826020, LOC107761419, LOC107795083, LOC107783101, LOC107790199, LOC107763266, LOC107775616, LOC107823952, LOC107790839, LOC107822350, LOC107788325, LOC107805651,
LOC107759305, LOC107808877, LOC107779525, LOC107789890, LOC107800376, LOC107816334, LOC107812595, LOC107806034, LOC107812114, LOC107761267, LOC107808717, LOC107829040, LOC107761061, LOC107765805, LOC107799343, LOC107763175, LOC107761808, LOC107767382, LOC107779164, LOC107790502, LOC107821380, LOC107770609, LOC107793038, LOC107815323, LOC107801981,
LOC107802179, LOC107792763, LOC107802424, LOC107786069, LOC107780348, LOC107766516, LOC107795299, LOC107782108, LOC107766489, LOC107772187, LOC107787959, LOC107760817, LOC107792382, LOC107814215, LOC107804469, LOC107812320, LOC107760917, LOC107780813, LOC107775888, LOC107806621, LOC107794408, LOC107759055, LOC107803701, LOC107827183, LOC107783638,
LOC107825264, LOC107796233, LOC107819539, LOC107823224, LOC107808530, LOC107793091, LOC107817862, LOC107818007, LOC107768335, LOC107819945, LOC107788411, LOC107771684, LOC107788796, LOC107823214, LOC107768882, LOC107793179, LOC107802710, LOC107774888, LOC107772630, LOC107806699, LOC107810045, LOC107819141, LOC107815208, LOC107819329, LOC107804089,
LOC107819929, LOC107820886, LOC107816941, LOC107802852, LOC107791107, LOC107806025, LOC107826164, LOC107764026, LOC107812134, LOC107798371, LOC107787172, LOC107796472, LOC107796402, LOC107804092, LOC107817602, LOC107766873, LOC107832603, LOC107792727, LOC107771468, LOC107762764, TRNAH-GUG, LOC107782181, LOC107806781, LOC107761405, LOC107763556,
LOC107813132, LOC107811056, LOC107795636, LOC107803868, LOC107806252, LOC107832225, LOC107761772, LOC107801474, LOC107821018, LOC107800030, LOC107830359, LOC107799695, LOC107797904, LOC107822690, LOC107768433, LOC107762277, LOC107822279, LOC107804209, LOC107822983, LOC107787130, LOC107775443, LOC107825736, LOC107786318, LOC107827733, LOC107802577,
LOC107773908, LOC107774501, LOC107794448, LOC107770947, LOC107819926, LOC107768792, LOC107808434, LOC107829695, LOC107827259, LOC107763339, LOC107821038, LOC107761091, LOC107830299, LOC107826820, LOC107793282, LOC107816031, LOC107769036, LOC107794007, LOC107783403, LOC107818126, LOC107816401, LOC107775580, LOC107825679, LOC107820831, LOC107769727,
LOC107802278, LOC107780024, LOC107832765, LOC107779782, LOC107767541, LOC107770459, LOC107763025, LOC107824585, LOC107800795, LOC107779291, LOC107806706, LOC107760455, LOC107784471, LOC107778070, LOC107782190, LOC107823669, LOC107828314, LOC107759890, LOC107824644, LOC107827395, LOC107795367, LOC107771322, LOC107816997, LOC107768945, LOC107807236,
LOC107795245, LOC107768596, LOC107822566, LOC107827479, LOC107807842, LOC107829659, LOC107774987, LOC107792534, LOC107803163, LOC107802702, LOC107770467, LOC107797513, LOC107797884, LOC107832019, LOC107788540, LOC107805455, LOC107798768, LOC107768504, LOC107760831, LOC107821571, LOC107799419, LOC107798175, LOC107808816, LOC107788425, LOC107814718,
LOC107801005, LOC107777474, LOC107796639, LOC107758905, LOC107770446, LOC107801372, LOC107774702, LOC107829370, LOC107786104, LOC107803162, LOC107782437, LOC107792011, LOC107791904, LOC107808725, psbZ, LOC107769148, LOC107785296, LOC107802122, LOC107823616, LOC107782827, LOC107762339, LOC107803336, LOC107806031, LOC107832054, LOC107816760,
LOC107815777, LOC107810202, LOC107803473, LOC107823397, LOC107816794, LOC107825557, LOC107789333, LOC107799492, LOC107796220, LOC107798704, LOC107767260, LOC107786300, LOC107817389, LOC107765660, LOC107793691, LOC107775143, LOC107784603, LOC107770336, LOC107762002, LOC107762525, LOC107775341, LOC107771787, LOC107786478, LOC107788064, LOC107774583,
LOC107793320, LOC107773436, LOC107772923, LOC107797461, LOC107818609, LOC107759690, LOC107792313, LOC107780644, LOC107782301, LOC107786807, LOC107782393, TRNAA-AGC, LOC107800982, LOC107800612, LOC107774551, LOC107818673, LOC107788501, LOC107782386, LOC107831285, LOC107762985, LOC107761006, TRNAE-UUC, LOC107796129, LOC107806381, LOC107799571,
LOC107760429, LOC107776978, LOC107793440, LOC107825066, LOC107808268, LOC107776251, LOC107776069, LOC107811059, LOC107810035, LOC107759187, LOC107816793, LOC107777857, LOC107794380, LOC107810957, LOC107824583, LOC107798229, LOC107801480, LOC107819513, LOC107766079, LOC107808132, LOC107799019, LOC107798540, LOC107763644, LOC107801377, LOC107812876,
LOC107832108, LOC107798495, LOC107788384, LOC107784235, LOC107802449, LOC107792497, LOC107790775, LOC107808119, LOC107765712, LOC107768528, LOC107810708, LOC107809504, LOC107802159, LOC107806599, LOC107767642, LOC107827686, LOC107785656, LOC107814260, LOC107800914, LOC107771232, LOC107812178, LOC107819166, LOC107796730, LOC107787896, LOC107780871,
LOC107822749, LOC107781583, LOC107795429, LOC107810726, LOC107799123, LOC107761227, LOC107801782, LOC107803914, LOC107800019, LOC107790211, LOC107776578, LOC107771417, LOC107823635, LOC107793016, LOC107807592, LOC107794278, LOC107800357, LOC107818916, LOC107770683, LOC107815293, LOC107808267, LOC107789025, LOC107786735, LOC107830531, LOC107766220,
LOC107760702, LOC107824830, LOC107797758, LOC107817510, LOC107760526, LOC107828005, LOC107793838, LOC107822666, LOC107776272, LOC107804768, LOC107823485, LOC107806308, LOC107817640, LOC107794445, LOC107812408, LOC107823133, LOC107818559, LOC107772840, LOC107807391, LOC107772440, LOC107774489, LOC107777948, LOC107794458, LOC107772038, LOC107807671,
LOC107830658, LOC107810199, LOC107795594, LOC107786290, LOC107801166, LOC107773570, LOC107791251, LOC107785508, LOC107830173, LOC107800424, LOC107782081, LOC107776081, LOC107784511, LOC107761686, LOC107811373, LOC107776827, LOC107829775, LOC107814098, LOC107829901, LOC107792412, LOC107806086, TRNAS-GCU, LOC107805426, LOC107760420, LOC107761565,
LOC107803960, LOC107806068, LOC107783171, LOC107817259, LOC107793923, LOC107768096, LOC107825012, LOC107827593, LOC107800590, LOC107770654, LOC107782443, LOC107782819, LOC107767673, LOC107812747, LOC107831900, LOC107799124, LOC107819023, TRNAD-GUC, LOC107780939, LOC107803530, LOC107804764, LOC107779234, LOC107806631, LOC107770909, LOC107828326,
LOC107805313, LOC107816382, LOC107761304, LOC107789686, LOC107807249, LOC107825982, LOC107812691, LOC107776306, LOC107780427, LOC107773738, LOC107827986, LOC107804532, LOC107790527, LOC107815308, LOC107830498, LOC107782089, LOC107792398, LOC107812051, LOC107803401, LOC107771908, LOC107763747, LOC107797954, LOC107802178, LOC107790780, LOC107771654,
LOC107796262, LOC107768092, LOC107824530, LOC107771109, LOC107802443, LOC107810120, LOC107815719, LOC107798761, LOC107795616, LOC107775685, LOC107797082, LOC107789741, LOC107813764, LOC107758943, LOC107777648, LOC107798907, LOC107820438, LOC107819634, LOC107786026, LOC107801783, LOC107819276, LOC107801517, LOC107797098, LOC107763830, LOC107827890,
LOC107760882, LOC107779667, LOC107816973, LOC107761912, LOC107807625, LOC107805385, LOC107812930, LOC107822059, LOC107799203, LOC107796769, LOC107796679, LOC107766550, LOC107760509, LOC107774638, LOC107783736, LOC107778404, LOC107830067, LOC107774698, LOC107820385, LOC107784292, LOC107830568, LOC107768330, LOC107799641, LOC107766909, LOC107822315,
LOC107770455, LOC107762723, LOC107801106, LOC107792799, LOC107818860, LOC107819470, LOC107832279, LOC107765408, LOC107830083, LOC107831789, LOC107806124, LOC107805148, LOC107764934, LOC107782348, LOC107813688, LOC107771854, LOC107830853, LOC107792517, LOC107785595, LOC107779894, LOC107769449, LOC107809658, LOC107759370, LOC107824387, LOC107824225,
LOC107799796, LOC107816635, LOC107786440, LOC107792736, LOC107828348, LOC107822829, LOC107807618, LOC107782378, LOC107800499, LOC107774185, LOC107782690, LOC107782675, LOC107782238, LOC107832387, LOC107787297, LOC107811752, LOC107776702, LOC107772402, LOC107818421, LOC107770307, LOC107764948, LOC107780453, LOC107776830, LOC107785812, LOC107798928,
LOC107816125, LOC107818585, LOC107802631, LOC107827957, LOC107796130, LOC107828102, LOC107806539, LOC107782033, LOC107790579, LOC107762501, LOC107827792, LOC107823079, LOC107815687, LOC107818571, LOC107805441, LOC107786913, LOC107826775, LOC107772846, LOC107780808, LOC107776555, LOC107770606, LOC107813001, LOC107807010, LOC107779200, LOC107759615,
LOC107763851, LOC107787288, LOC107776231, LOC107828542, LOC107759652, LOC107808457, LOC107813512, LOC107819913, LOC107768858, LOC107815973, LOC107800556, LOC107805475, LOC107790746, LOC107817652, LOC107779858, LOC107813831, LOC107819034, LOC107803957, LOC107780500, LOC107809604, LOC107765617, LOC107789105, LOC107808808, LOC107791722, LOC107774651,
LOC107793374, LOC107831676, LOC107764536, LOC107829835, LOC107763054, LOC107807110, LOC107826914, LOC107797920, LOC107831659, LOC107817685, LOC107788853, LOC107807048, LOC107822675, LOC107786539, LOC107770922, LOC107821778, LOC107801000, LOC107802470, LOC107779245, LOC107821632, LOC107821059, LOC107799712, LOC107766178, LOC107779306, LOC107826065,
LOC107832287, LOC107761389, LOC107800085, LOC107807554, LOC107824527, LOC107770932, LOC107823851, LOC107800193, LOC107773928, LOC107795870, LOC107832571, LOC107818981, LOC107816609, LOC107768518, LOC107811543, LOC107820767, LOC107828989, LOC107817365, LOC107764530, LOC107769687, LOC107782083, LOC107780715, LOC107807562, LOC107804498, LOC107776305,
LOC107816979, LOC107772395, LOC107809641, LOC107794328, LOC107782633, LOC107808013, LOC107808810, LOC107831412, LOC107777866, LOC107817429, LOC107831725, LOC107782964, LOC107809131, LOC107832694, LOC107762626, LOC107798784, LOC107798752, LOC107817846, LOC107782796, LOC107759427, LOC107803015, LOC107811741, LOC107808505, LOC107799353, LOC107832647,
LOC107784793, LOC107800943, LOC107830122, LOC107810044, LOC107769715, LOC107762625, LOC107760855, LOC107818100, LOC107827467, LOC107792295, LOC107819523, LOC107765072, LOC107795455, LOC107812817, LOC107807950, LOC107821570, LOC107829798, LOC107803410, LOC107782689, LOC107768087, LOC107782364, LOC107829602, LOC107795747, LOC107787845, LOC107780412,
LOC107769356, LOC107808153, LOC107778180, LOC107787302, LOC107818960, LOC107812150, LOC107793751, LOC107814143, LOC107821033, psbH, LOC107812361, LOC107779418, LOC107759441, LOC107803049, LOC107763317, LOC107765772, LOC107771646, LOC107798578, TRNAG-GCC, LOC107780002, LOC107773202, LOC107787710, LOC107813877, LOC107759082, LOC107785222,
LOC107800610, LOC107830948, LOC107829402, LOC107823179, LOC107820450, LOC107771813, LOC107790217, LOC107796051, LOC107769681, LOC107784818, LOC107791085, LOC107771431, LOC107794288, LOC107784649, LOC107781240, LOC107805968, LOC107765842, LOC107770895, LOC107819200, LOC107776713, LOC107815869, LOC107793614, LOC107781043, LOC107819743, LOC107825348,
LOC107812519, LOC107780877, LOC107775789, LOC107769519, LOC107776240, LOC107812913, LOC107817483, LOC107774508, LOC107812418, LOC107759776, LOC107765130, LOC107805612, LOC107823200, LOC107816890, LOC107800797, LOC107774301, LOC107808017, LOC107772986, LOC107762323, LOC107770831, LOC107825874, LOC107804101, LOC107787031, LOC107768191, LOC107819767,
LOC107827586, LOC107821068, LOC107794626, LOC107774732, LOC107808444, LOC107795462, LOC107813105, LOC107816676, LOC107795663, LOC107772166, LOC107804752, LOC107786895, LOC107809661, LOC107767316, LOC107831748, LOC107815602, LOC107808437, LOC107831571, LOC107798054, LOC107805640, LOC107780578, LOC107781999, LOC107829033, LOC107763417, LOC107790963,
LOC107787508, LOC107762146, LOC107763197, LOC107785486, LOC107786032, LOC107827971, LOC107819832, LOC107795669, LOC107771179, LOC107786270, LOC107805340, LOC107771882, LOC107805654, LOC107768790, LOC107813620, LOC107821220, LOC107828178, LOC107821552, LOC107786443, LOC107814993, LOC107776617, LOC107775944, LOC107813389, LOC107790614, LOC107801006,
LOC107806369, LOC107783370, LOC107762237, LOC107770877, LOC107823283, LOC107791725, LOC107785683, LOC107766673, LOC107780059, LOC107780664, LOC107813121, LOC107796903, LOC107785975, LOC107815181, LOC107769973, LOC107818222, LOC107823573, LOC107815072, LOC107762835, LOC107825740, LOC107761606, LOC107769392, LOC107820476, LOC107831644, LOC107786643,
LOC107811600, LOC107819294, LOC107813508, LOC107819873, LOC107805003, LOC107770350, LOC107781188, LOC107770946, LOC107806107, LOC107770013, LOC107764432, LOC107830569, LOC107814288, LOC107759708, LOC107818422, LOC107766078, LOC107788820, LOC107774419, LOC107784912, LOC107784205, LOC107771752, LOC107827794, LOC107759565, LOC107768661, LOC107783523,
LOC107795899, LOC107830454, LOC107783663, LOC107764002, LOC107820690, LOC107822716, LOC107823743, LOC107788406, LOC107794318, LOC107789395, LOC107814808, LOC107809120, LOC107802494, LOC107830773, LOC107806793, LOC107789573, LOC107824478, LOC107808635, LOC107781844, LOC107810600, LOC107777724, LOC107812316, LOC107765148, LOC107816141, LOC107793045,
LOC107805955, LOC107772922, LOC107765237, LOC107808342, LOC107826786, LOC107813647, LOC107783563, LOC107802988, LOC107803376, LOC107828709, LOC107774753, LOC107798106, LOC107793793, LOC107822628, LOC107765218, LOC107797966, LOC107820734, LOC107817591, LOC107811936, LOC107791656, LOC107787046, LOC107816398, LOC107773234, LOC107780908, LOC107789134,
LOC107773622, LOC107774086, LOC107776873, LOC107827785, LOC107816241, LOC107820622, LOC107772910, LOC107794675, LOC107794704, LOC107828392, LOC107823542, LOC107813363, LOC107788041, LOC107788517, LOC107808272, LOC107829098, LOC107810357, LOC107809426, LOC107789546, LOC107806495, LOC107761041, LOC107827016, LOC107790510, LOC107774272, trnS
